Organism: Triticum turgidum
Source: MapMan bin assignment (PLAZA 5.0)

Genes assigned to this bin (2):
- TRITD5Av1G196780
- TRITD5Bv1G189970

MapMan bin: Lipid metabolism > lipid trafficking > endoplasmic reticulum-plastid lipid transfer > TGD lipid importer complex > ATPase component TGD3
Identifier: 5.8.2.2.3
Parent bin: Lipid metabolism > lipid trafficking > endoplasmic reticulum-plastid lipid transfer > TGD lipid importer complex
